Tricarboxylic acid cycle in Nocardioides antri

Class: Carbohydrate metabolism. Proteins placed by automatic annotation (unreviewed entries).

Sub-pathway: (S)-malate from fumarate
Step 1 of 1: fumarate hydratase (EC 4.2.1.2). Genes: fumC (F0U47_07690, A0A5B1M6D0)
  (S)-malate = fumarate + H2O [RHEA:12460]

Sub-pathway: isocitrate from oxaloacetate
Step 1 of 2: citrate synthase (unknown stereospecificity) (EC 2.3.3.16); citrate (Si)-synthase (EC 2.3.3.1). Genes: F0U47_07480 (A0A5B1M6J1)
  oxaloacetate + acetyl-CoA + H2O = citrate + CoA + H(+) [RHEA:16845]
Step 2 of 2: aconitate hydratase (EC 4.2.1.3). Genes: F0U47_02505 (A0A5B1M891)
  citrate = D-threo-isocitrate [RHEA:10336]

Sub-pathway: succinyl-CoA from 2-oxoglutarate (dehydrogenase route)
Step 1 of 1: dihydrolipoyllysine-residue succinyltransferase (EC 2.3.1.61); oxoglutarate dehydrogenase (succinyl-transferring) (EC 1.2.4.2). Genes: F0U47_01040 (A0A5B1M8R9)
  N(6)-[(R)-dihydrolipoyl]-L-lysyl-[protein] + succinyl-CoA = N(6)-[(R)-S(8)-succinyldihydrolipoyl]-L-lysyl-[protein] + CoA [RHEA:15213]
  N(6)-[(R)-lipoyl]-L-lysyl-[protein] + 2-oxoglutarate + H(+) = N(6)-[(R)-S(8)-succinyldihydrolipoyl]-L-lysyl-[protein] + CO2 [RHEA:12188]

Sub-pathway: succinate from succinyl-CoA (ligase route)
Step 1 of 1: succinate--CoA ligase (ADP-forming) (EC 6.2.1.5); succinate--CoA ligase (GDP-forming) (EC 6.2.1.4). Genes: sucC (F0U47_07095, A0A5B1M499), sucD (F0U47_07090, A0A5B1M639)
  succinate + ATP + CoA = succinyl-CoA + ADP + phosphate [RHEA:17661]
  GTP + succinate + CoA = succinyl-CoA + GDP + phosphate [RHEA:22120]

Not placed at a step:
Other members. Genes: F0U47_05950 (A0A5B1M7I4)
